A KEGG organism pathway
Organism: Apodemus sylvaticus (European woodmouse) (Eukaryotes > Animals > Mammals > Rodents)
Genes are placed on KEGG's reference pathway by orthology. The organism may not use every step.

[Reaction sequence 1]
Step 1: Acyl-CoA + Acetyl-CoA => 3-Oxoacyl-CoA. Acyl-CoA + Acetyl-CoA <=> CoA + 3-Oxoacyl-CoA (R00391, EC 2.3.1.16). Catalysed by acetyl-CoA acyltransferase 2: Acaa2 (127663835); acetyl-CoA acyltransferase: Hadhb (127687510).
Step 2: 3-Oxoacyl-CoA <=> (3S)-3-Hydroxyacyl-CoA. (3S)-3-Hydroxyacyl-CoA + NAD+ <=> 3-Oxoacyl-CoA + NADH + H+ (R01778, EC 1.1.1.211, 1.1.1.35). Catalysed by 3-hydroxyacyl-CoA dehydrogenase: Hadh (127682686); enoyl-CoA hydratase / long-chain 3-hydroxyacyl-CoA dehydrogenase: Hadha (127687509).
Step 3: (3S)-3-Hydroxyacyl-CoA <=> trans-2,3-Dehydroacyl-CoA. (3S)-3-Hydroxyacyl-CoA <=> trans-2,3-Dehydroacyl-CoA + H2O (R02685, EC 4.2.1.17). Catalysed by enoyl-CoA hydratase: Echs1 (127694585); enoyl-CoA hydratase / long-chain 3-hydroxyacyl-CoA dehydrogenase: Hadha.
Step 4: trans-2,3-Dehydroacyl-CoA => Acyl-CoA. Acyl-CoA + NADP+ <=> trans-2,3-Dehydroacyl-CoA + NADPH + H+ (R07162, EC 1.3.1.38). Catalysed by mitochondrial enoyl-[acyl-carrier protein] reductase / trans-2-enoyl-CoA reductase: Mecr (127681374).
Step 5: From the substrate of step 1: Butanoyl-CoA + Acetyl-CoA => 3-Oxohexanoyl-CoA. Acetyl-CoA + Butanoyl-CoA <=> CoA + 3-Oxohexanoyl-CoA (R01177, EC 2.3.1.16). Catalysed by acetyl-CoA acyltransferase 2: Acaa2; acetyl-CoA acyltransferase: Hadhb.
Step 6: 3-Oxohexanoyl-CoA <=> (S)-Hydroxyhexanoyl-CoA. (S)-Hydroxyhexanoyl-CoA + NAD+ <=> 3-Oxohexanoyl-CoA + NADH + H+ (R04748, EC 1.1.1.211, 1.1.1.35). Catalysed by 3-hydroxyacyl-CoA dehydrogenase: Hadh; enoyl-CoA hydratase / long-chain 3-hydroxyacyl-CoA dehydrogenase: Hadha.
Step 7: (S)-Hydroxyhexanoyl-CoA <=> trans-Hex-2-enoyl-CoA. (S)-Hydroxyhexanoyl-CoA <=> trans-Hex-2-enoyl-CoA + H2O (R04749, EC 4.2.1.17). Catalysed by enoyl-CoA hydratase: Echs1; enoyl-CoA hydratase / long-chain 3-hydroxyacyl-CoA dehydrogenase: Hadha.
Step 8: trans-Hex-2-enoyl-CoA => Hexanoyl-CoA. trans-Hex-2-enoyl-CoA + NADPH + H+ <=> Hexanoyl-CoA + NADP+ (R06985, EC 1.3.1.38). Catalysed by mitochondrial enoyl-[acyl-carrier protein] reductase / trans-2-enoyl-CoA reductase: Mecr.
Step 9: Hexanoyl-CoA + Acetyl-CoA => 3-Oxooctanoyl-CoA. Hexanoyl-CoA + Acetyl-CoA <=> CoA + 3-Oxooctanoyl-CoA (R04747, EC 2.3.1.16). Catalysed by acetyl-CoA acyltransferase 2: Acaa2; acetyl-CoA acyltransferase: Hadhb.
Step 10: 3-Oxooctanoyl-CoA <=> (S)-3-Hydroxyoctanoyl-CoA. (S)-3-Hydroxyoctanoyl-CoA + NAD+ <=> 3-Oxooctanoyl-CoA + NADH + H+ (R04745, EC 1.1.1.211, 1.1.1.35). Catalysed by 3-hydroxyacyl-CoA dehydrogenase: Hadh; enoyl-CoA hydratase / long-chain 3-hydroxyacyl-CoA dehydrogenase: Hadha.
Step 11: (S)-3-Hydroxyoctanoyl-CoA <=> trans-Oct-2-enoyl-CoA. (S)-3-Hydroxyoctanoyl-CoA <=> trans-Oct-2-enoyl-CoA + H2O (R04746, EC 4.2.1.17). Catalysed by enoyl-CoA hydratase: Echs1; enoyl-CoA hydratase / long-chain 3-hydroxyacyl-CoA dehydrogenase: Hadha.
Step 12: trans-Oct-2-enoyl-CoA => Octanoyl-CoA. Octanoyl-CoA + NADP+ <=> trans-Oct-2-enoyl-CoA + NADPH + H+ (R03776, EC 1.3.1.38). Catalysed by mitochondrial enoyl-[acyl-carrier protein] reductase / trans-2-enoyl-CoA reductase: Mecr.
Step 13: Octanoyl-CoA + Acetyl-CoA => 3-Oxodecanoyl-CoA. Octanoyl-CoA + Acetyl-CoA <=> CoA + 3-Oxodecanoyl-CoA (R03778, EC 2.3.1.16). Catalysed by acetyl-CoA acyltransferase 2: Acaa2; acetyl-CoA acyltransferase: Hadhb.
Step 14: 3-Oxodecanoyl-CoA <=> (S)-Hydroxydecanoyl-CoA. (S)-Hydroxydecanoyl-CoA + NAD+ <=> 3-Oxodecanoyl-CoA + NADH + H+ (R04743, EC 1.1.1.211, 1.1.1.35). Catalysed by 3-hydroxyacyl-CoA dehydrogenase: Hadh; enoyl-CoA hydratase / long-chain 3-hydroxyacyl-CoA dehydrogenase: Hadha.
Step 15: (S)-Hydroxydecanoyl-CoA <=> trans-Dec-2-enoyl-CoA. (S)-Hydroxydecanoyl-CoA <=> trans-Dec-2-enoyl-CoA + H2O (R04744, EC 4.2.1.17). Catalysed by enoyl-CoA hydratase: Echs1; enoyl-CoA hydratase / long-chain 3-hydroxyacyl-CoA dehydrogenase: Hadha.
Step 16: trans-Dec-2-enoyl-CoA => Decanoyl-CoA. Decanoyl-CoA + NADP+ <=> trans-Dec-2-enoyl-CoA + NADPH + H+ (R04753, EC 1.3.1.38). Catalysed by mitochondrial enoyl-[acyl-carrier protein] reductase / trans-2-enoyl-CoA reductase: Mecr.
Step 17: Decanoyl-CoA + Acetyl-CoA => 3-Oxododecanoyl-CoA. Decanoyl-CoA + Acetyl-CoA <=> CoA + 3-Oxododecanoyl-CoA (R04742, EC 2.3.1.16). Catalysed by acetyl-CoA acyltransferase 2: Acaa2; acetyl-CoA acyltransferase: Hadhb.
Step 18: 3-Oxododecanoyl-CoA <=> (S)-3-Hydroxydodecanoyl-CoA. (S)-3-Hydroxydodecanoyl-CoA + NAD+ <=> 3-Oxododecanoyl-CoA + NADH + H+ (R04741, EC 1.1.1.211, 1.1.1.35). Catalysed by 3-hydroxyacyl-CoA dehydrogenase: Hadh; enoyl-CoA hydratase / long-chain 3-hydroxyacyl-CoA dehydrogenase: Hadha.
Step 19: (S)-3-Hydroxydodecanoyl-CoA <=> 2-trans-Dodecenoyl-CoA. (S)-3-Hydroxydodecanoyl-CoA <=> 2-trans-Dodecenoyl-CoA + H2O (R04170, EC 4.2.1.17). Catalysed by enoyl-CoA hydratase: Echs1; enoyl-CoA hydratase / long-chain 3-hydroxyacyl-CoA dehydrogenase: Hadha.
Step 20: 2-trans-Dodecenoyl-CoA => Lauroyl-CoA. Lauroyl-CoA + NADP+ <=> 2-trans-Dodecenoyl-CoA + NADPH + H+ (R03856, EC 1.3.1.38). Catalysed by mitochondrial enoyl-[acyl-carrier protein] reductase / trans-2-enoyl-CoA reductase: Mecr.
Step 21: Lauroyl-CoA + Acetyl-CoA => 3-Oxotetradecanoyl-CoA. Lauroyl-CoA + Acetyl-CoA <=> CoA + 3-Oxotetradecanoyl-CoA (R03858, EC 2.3.1.16). Catalysed by acetyl-CoA acyltransferase 2: Acaa2; acetyl-CoA acyltransferase: Hadhb.
Step 22: 3-Oxotetradecanoyl-CoA <=> (S)-3-Hydroxytetradecanoyl-CoA. (S)-3-Hydroxytetradecanoyl-CoA + NAD+ <=> 3-Oxotetradecanoyl-CoA + NADH (R04739, EC 1.1.1.211, 1.1.1.35). Catalysed by 3-hydroxyacyl-CoA dehydrogenase: Hadh; enoyl-CoA hydratase / long-chain 3-hydroxyacyl-CoA dehydrogenase: Hadha.
Step 23: (S)-3-Hydroxytetradecanoyl-CoA <=> trans-Tetradec-2-enoyl-CoA. (S)-3-Hydroxytetradecanoyl-CoA <=> trans-Tetradec-2-enoyl-CoA + H2O (R04740, EC 4.2.1.17). Catalysed by enoyl-CoA hydratase: Echs1; enoyl-CoA hydratase / long-chain 3-hydroxyacyl-CoA dehydrogenase: Hadha.
Step 24: trans-Tetradec-2-enoyl-CoA => Tetradecanoyl-CoA. Tetradecanoyl-CoA + NADP+ <=> trans-Tetradec-2-enoyl-CoA + NADPH + H+ (R03989, EC 1.3.1.38). Catalysed by mitochondrial enoyl-[acyl-carrier protein] reductase / trans-2-enoyl-CoA reductase: Mecr.
Step 25: Tetradecanoyl-CoA + Acetyl-CoA => 3-Oxopalmitoyl-CoA. Tetradecanoyl-CoA + Acetyl-CoA <=> CoA + 3-Oxopalmitoyl-CoA (R03991, EC 2.3.1.16). Catalysed by acetyl-CoA acyltransferase 2: Acaa2; acetyl-CoA acyltransferase: Hadhb.
Step 26: 3-Oxopalmitoyl-CoA <=> (S)-3-Hydroxyhexadecanoyl-CoA. (S)-3-Hydroxyhexadecanoyl-CoA + NAD+ <=> 3-Oxopalmitoyl-CoA + NADH + H+ (R04737, EC 1.1.1.211, 1.1.1.35). Catalysed by 3-hydroxyacyl-CoA dehydrogenase: Hadh; enoyl-CoA hydratase / long-chain 3-hydroxyacyl-CoA dehydrogenase: Hadha.
Step 27: (S)-3-Hydroxyhexadecanoyl-CoA <=> trans-Hexadec-2-enoyl-CoA. (S)-3-Hydroxyhexadecanoyl-CoA <=> trans-Hexadec-2-enoyl-CoA + H2O (R04738, EC 4.2.1.17). Catalysed by enoyl-CoA hydratase: Echs1; enoyl-CoA hydratase / long-chain 3-hydroxyacyl-CoA dehydrogenase: Hadha.
Step 28: trans-Hexadec-2-enoyl-CoA => Palmitoyl-CoA. Palmitoyl-CoA + NADP+ <=> trans-Hexadec-2-enoyl-CoA + NADPH + H+ (R01278, EC 1.3.1.38). Catalysed by mitochondrial enoyl-[acyl-carrier protein] reductase / trans-2-enoyl-CoA reductase: Mecr.

[Further reactions]
  Palmitoyl-CoA => Hexadecanoic acid. Palmitoyl-CoA + H2O <=> CoA + Hexadecanoic acid (R01274, EC 3.1.2.2, 3.1.2.22). Catalysed by palmitoyl-protein thioesterase: Ppt2 (127670077), Ppt1 (127681220); acyl-coenzyme A thioesterase 7: Acot7 (127681723).
  Malonyl-CoA + Very-long-chain acyl-CoA => Very-long-chain 3-oxoacyl-CoA. Very-long-chain acyl-CoA + Malonyl-CoA <=> Very-long-chain 3-oxoacyl-CoA + CO2 + CoA (R10825, EC 2.3.1.199). Catalysed by elongation of very long chain fatty acids protein 6: Elovl6 (127682700); elongation of very long chain fatty acids protein 2: Elovl2 (127664518); elongation of very long chain fatty acids protein 5: Elovl5 (127688792); elongation of very long chain fatty acids protein 1: Elovl1 (127681174); elongation of very long chain fatty acids protein 3: Elovl3 (127676379); elongation of very long chain fatty acids protein 4: Elovl4 (127689631); elongation of very long chain fatty acids protein 7: Elovl7 (127667070).
  Very-long-chain 3-oxoacyl-CoA => Very-long-chain (3R)-3-hydroxyacyl-CoA. Very-long-chain (3R)-3-hydroxyacyl-CoA + NADP+ <=> Very-long-chain 3-oxoacyl-CoA + NADPH + H+ (R10826, EC 1.1.1.330). Catalysed by 17beta-estradiol 17-dehydrogenase / very-long-chain 3-oxoacyl-CoA reductase: Hsd17b12 (127685653).
  Very-long-chain (3R)-3-hydroxyacyl-CoA => Very-long-chain trans-2,3-dehydroacyl-CoA. Very-long-chain (3R)-3-hydroxyacyl-CoA <=> Very-long-chain trans-2,3-dehydroacyl-CoA + H2O (R10827, EC 4.2.1.134). Catalysed by very-long-chain (3R)-3-hydroxyacyl-CoA dehydratase: Hacd1 (127664839), Hacd2 (127665890), 127679844, Hacd4 (127680920), Hacd3 (127688912).
  Very-long-chain trans-2,3-dehydroacyl-CoA => Long-chain acyl-CoA. Very-long-chain acyl-CoA + NADP+ <=> Very-long-chain trans-2,3-dehydroacyl-CoA + NADPH + H+ (R10828, EC 1.3.1.93). Catalysed by very-long-chain enoyl-CoA reductase: Tecr (127671483).
  Long-chain acyl-CoA => Long-chain fatty acid. Long-chain acyl-CoA + H2O <=> Long-chain fatty acid + CoA (R09450, EC 3.1.2.2). Catalysed by acyl-coenzyme A thioesterase 7: Acot7; acyl-coenzyme A thioesterase THEM5: Them5 (127682204); acyl-coenzyme A thioesterase MBLAC2: Mblac2 (127667111).

Name of this pathway: Fatty acid elongation - Apodemus sylvaticus (European woodmouse)
KEGG pathway asyl00062
Class: Metabolism > Lipid metabolism

[Modules complete in this genome]
  Fatty acid elongation in endoplasmic reticulum (M00415)
  Fatty acid elongation in mitochondria (M00085)
